Elizabethkingia anophelis 2024CK-00261

Carbohydrate-active enzymes of this genome, by CAZy family (locus or protein name [GenBank protein]).
Taxonomy ID: 1117645
Lineage: cellular organisms; Bacteria; Pseudomonadati; FCB group; Bacteroidota/Chlorobiota group; Bacteroidota; Flavobacteriia; Flavobacteriales; Weeksellaceae; Elizabethkingia
Glycoside Hydrolases (GH) in 62 proteins; GlycosylTransferases (GT) in 52 proteins; Polysaccharide Lyases (PL) in 3 proteins; Carbohydrate Esterases (CE) in 3 proteins; Carbohydrate-Binding Modules (CBM) in 10 proteins

GH1
  ABDE87_02770 [XAU57337.1]
GH2
  ABDE87_02145 [XAU57217.1]
  ABDE87_07690 [XAU58276.1]
  ABDE87_14960 [XAU56040.1]
  ABDE87_07050 [XAU58158.1]
GH3
  ABDE87_06035 (BglX) [XAU57967.1]
  ABDE87_02895 [XAU57362.1]
  ABDE87_06740 [XAU58098.1]
  ABDE87_14555 [XAU55960.1]
GH5+CBM6
  ABDE87_01235 [XAU57044.1]
GH13
  ABDE87_15080 [XAU56063.1]
  ABDE87_07125 [XAU58173.1]
GH16
  ABDE87_16230 [XAU56289.1]
GH18
  ABDE87_07065 [XAU58161.1]
  ABDE87_05065 (Endof1) [XAU57780.1]
  ABDE87_15800 [XAU56206.1]
  ABDE87_12700 [XAU55599.1]
  ABDE87_12705 (Endof3) [XAU55600.1]
GH18+CE4+GT2
  ABDE87_01025 [XAU57002.1]
GH19
  ABDE87_12530 [XAU55565.1]
GH20
  ABDE87_14915 [XAU56031.1]
  ABDE87_10675 [XAU55210.1]
  ABDE87_16655 [XAU56373.1]
GH20+CBM32
  ABDE87_01400 [XAU57072.1]
GH23
  ABDE87_16125 [XAU56268.1]
GH25
  ABDE87_12155 [XAU55494.1]
GH27
  ABDE87_15835 [XAU56213.1]
GH29
  ABDE87_09420 [XAU54971.1]
  ABDE87_14970 [XAU56042.1]
  ABDE87_06225 [XAU58002.1]
  ABDE87_02140 [XAU57216.1]
  ABDE87_02900 [XAU57363.1]
  ABDE87_18655 [XAU56760.1]
GH31+CBM32
  ABDE87_17920 [XAU56619.1]
GH35
  ABDE87_07510 [XAU58240.1]
GH36
  ABDE87_15865 [XAU56219.1]
GH37
  ABDE87_01725 [XAU57134.1]
GH43+CBM32
  ABDE87_18195 [XAU56670.1]
GH63
  ABDE87_17765 [XAU56588.1]
GH65
  ABDE87_01780 [XAU57145.1]
GH73
  ABDE87_02095 [XAU57207.1]
GH73+CBM50+CBM50
  ABDE87_12435 [XAU55549.1]
GH88
  ABDE87_15885 [XAU56223.1]
GH89
  ABDE87_06675 [XAU58085.1]
GH92
  ABDE87_06690 [XAU58088.1]
  ABDE87_17585 [XAU56554.1]
  ABDE87_11445 [XAU55354.1]
GH95
  ABDE87_07010 [XAU58150.1]
  ABDE87_12850 [XAU55629.1]
GH97
  ABDE87_17770 [XAU56589.1]
  ABDE87_08060 [XAU58347.1]
GH109
  ABDE87_01950 [XAU57178.1]
GH123
  ABDE87_14900 [XAU56028.1]
GH125
  ABDE87_17635 [XAU56564.1]
GH130
  ABDE87_00080 [XAU56815.1]
  ABDE87_00525 [XAU56904.1]
GH144
  ABDE87_06040 [XAU57968.1]
GH154
  ABDE87_15180 [XAU56083.1]
GH171
  ABDE87_13960 [XAU55847.1]
GHnc
  ABDE87_07385 [XAU58215.1]
GT1
  ABDE87_11125 [XAU55299.1]
GT2
  ABDE87_02645 [XAU57313.1]
  ABDE87_10695 [XAU55214.1]
  ABDE87_18420 [XAU56714.1]
  ABDE87_05930 [XAU57948.1]
  ABDE87_06335 [XAU58024.1]
  ABDE87_05920 [XAU57946.1]
  ABDE87_10720 [XAU55219.1]
  ABDE87_10735 [XAU55222.1]
  ABDE87_17695 [XAU56575.1]
  ABDE87_04080 [XAU57589.1]
  ABDE87_02190 [XAU57226.1]
  ABDE87_10250 [XAU55131.1]
  ABDE87_05880 [XAU57938.1]
  ABDE87_04825 [XAU57733.1]
  ABDE87_04830 [XAU57734.1]
  ABDE87_15860 [XAU56218.1]
  ABDE87_05925 [XAU57947.1]
  ABDE87_05905 [XAU57943.1]
GT4
  ABDE87_05860 [XAU57934.1]
  ABDE87_05780 [XAU57920.1]
  ABDE87_05760 [XAU57916.1]
  ABDE87_06745 (BshA) [XAU58099.1]
  ABDE87_10725 [XAU55220.1]
  ABDE87_05770 [XAU57918.1]
  ABDE87_02025 [XAU57193.1]
  ABDE87_05870 [XAU57936.1]
  ABDE87_05735 [XAU57911.1]
  ABDE87_05865 [XAU57935.1]
  ABDE87_04840 [XAU57736.1]
  ABDE87_05765 [XAU57917.1]
  ABDE87_18430 [XAU56716.1]
  ABDE87_05785 [XAU57921.1]
GT5
  ABDE87_17650 [XAU56566.1]
  ABDE87_05620 (fragment) [XAU57889.1]
GT8
  ABDE87_05900 [XAU57942.1]
GT14
  ABDE87_05885 [XAU57939.1]
  ABDE87_05890 [XAU57940.1]
GT19
  ABDE87_10985 (LpxB) [XAU55271.1]
GT28
  ABDE87_09810 (MurG) [XAU55046.1]
GT30
  ABDE87_10840 [XAU55243.1]
GT32
  ABDE87_17915 [XAU56618.1]
  ABDE87_05895 [XAU57941.1]
  ABDE87_04375 [XAU57647.1]
GT35
  ABDE87_14880 (GlgP) [XAU56024.1]
GT51
  ABDE87_02455 (MtgA) [XAU57278.1]
  ABDE87_08840 [XAU58500.1]
GT119
  ABDE87_09185 (RodA) [XAU58564.1]
  ABDE87_09805 [XAU55045.1]
GT129
  ABDE87_05875 [XAU57937.1]
GTnc
  ABDE87_05310 [XAU57829.1]
PL8
  ABDE87_05165 [XAU57800.1]
  ABDE87_05160 [XAU57799.1]
PL35
  ABDE87_05140 [XAU57795.1]
CE11
  ABDE87_03205 [XAU57421.1]
CE14
  ABDE87_10890 (Bshb1) [XAU55253.1]
CBM13
  ABDE87_17280 [XAU56494.1]
CBM20+CBM20+GH77
  ABDE87_11115 [XAU55297.1]
CBM32
  ABDE87_16570 [XAU56356.1]
CBM48+GH13
  ABDE87_17645 (GlgB) [XAU58654.1]
CBM50+CBM50+CBM50+CBM50
  ABDE87_07945 [XAU58325.1]